L-histidine biosynthesis in Ectocarpus siliculosus

Class: Amino-acid biosynthesis. Proteins placed by automatic annotation (unreviewed entries).

Sub-pathway: L-histidine from 5-phospho-alpha-D-ribose 1-diphosphate
Step 1 of 9: ATP phosphoribosyltransferase (EC 2.4.2.17). Genes: ATP-PRT (Esi_0022_0128, D8LII4)
  1-(5-phospho-beta-D-ribosyl)-ATP + diphosphate = 5-phospho-alpha-D-ribose 1-diphosphate + ATP [RHEA:18473]
Step 3 of 9: phosphoribosyl-AMP cyclohydrolase (EC 3.5.4.19). Genes: Esi_0121_0078 (D8LDR4)
  1-(5-phospho-beta-D-ribosyl)-5'-AMP + H2O = 1-(5-phospho-beta-D-ribosyl)-5-[(5-phospho-beta-D-ribosylamino)methylideneamino]imidazole-4-carboxamide [RHEA:20049]
Step 5 of 9: imidazole glycerol-phosphate synthase (EC 4.3.2.10); glutaminase (EC 3.5.1.2). Genes: HISF (Esi_0004_0285, D8LML3)
  5-[(5-phospho-1-deoxy-D-ribulos-1-ylimino)methylamino]-1-(5-phospho-beta-D-ribosyl)imidazole-4-carboxamide + L-glutamine = D-erythro-1-(imidazol-4-yl)glycerol 3-phosphate + 5-amino-1-(5-phospho-beta-D-ribosyl)imidazole-4-carboxamide + L-glutamate + H(+) [RHEA:24793]
  L-glutamine + H2O = L-glutamate + NH4(+) [RHEA:15889]
Step 6 of 9: imidazoleglycerol-phosphate dehydratase (EC 4.2.1.19). Genes: IGP-DH (Esi_0018_0096, D7FNK5)
  D-erythro-1-(imidazol-4-yl)glycerol 3-phosphate = 3-(imidazol-4-yl)-2-oxopropyl phosphate + H2O [RHEA:11040]

Not placed at a step:
Other members. Genes: HDH (Esi_0047_0106, D7G2B6), HIS4 (Esi_0050_0038, D7G369)
